Organism: Armillaria ostoyae. Proteins placed by automatic annotation (unreviewed entries).

Member: tRNA carboxymethyluridine synthase (EC 2.3.1.311). Genes: ARMOST_15578 (A0A284RTS6)
  uridine(34) in tRNA + acetyl-CoA + S-adenosyl-L-methionine + H2O = 5-(carboxymethyl)uridine(34) in tRNA + 5'-deoxyadenosine + L-methionine + CoA + 2 H(+) [RHEA:61020]
Other members. Genes: ARMOST_01396 (A0A284QNV3), ARMOST_01752 (A0A284QPT9), UBA4 (ARMOST_03273, A0A284QU36), NCS6 (ARMOST_04842, A0A284QYH8), ARMOST_05235 (A0A284QZM4), ARMOST_09034 (A0A284RAE0), ARMOST_09311 (A0A284RB67), NCS2 (ARMOST_13147, A0A284RLW7), URM1 (ARMOST_13799, A0A284RNR5)

Pathway: 5-methoxycarbonylmethyl-2-thiouridine-tRNA biosynthesis (trna modification) in Armillaria ostoyae.
